A KEGG organism pathway
Organism: Psittacula echo (Mauritius parakeet) (Eukaryotes > Animals > Birds > Psittaciformes)
Derived from the reference map by orthology, which does not show that the pathway is active here.
Only part of this genome's gene assignments is listed here.

Interactions and regulation (reference wiring, genes placed by orthology):
  Key: -> activation, -| inhibition, => induced expression, =| repressed expression, --- binding, -+- dissociation, ..> indirect effect, -/- lost interaction, ... state change.
  MIOS/SEC13 -| NPRL3
  ATP6V1B1 group (ATP6V1B1, ATP6V1B2, ATP6V1E1, ATP6V1H) -> LAMTOR2/LAMTOR3
  DEPTOR/LOC308226314 -| MTOR
  MTOR --- MLST8; TELO2
  MTOR -> LPIN2/LPIN1/LPIN3; RPS6KB2/RPS6KB1 (phosphorylation)
  MTOR -| ULK1/ULK2 (phosphorylation)
  MAPK1 -| TSC1/TSC2 (phosphorylation)
  PTEN -| Phosphatidylinositol-3,4,5-trisphosphate (phosphorylation)
  CHUK -> MTOR (phosphorylation)
  MTOR -> PRKCB/PRKCG; SGK1 (phosphorylation)
  IGF1/INS -> IGF1R
  IGF1R -> GRB2; IRS1
  GRB2 -> SOS1/SOS2
  IRS1 -> PIK3CB group (PIK3CB, PIK3CA, PIK3CD, PIK3R2, PIK3R1, LOC308224150) (phosphorylation)
  PIK3CB group -> Phosphatidylinositol-3,4,5-trisphosphate
  PIK3CB group -> MTOR (phosphorylation)
  RPS6KB2/RPS6KB1 -| IRS1 (phosphorylation)

Genes:
  PIK3CB (308224114): phosphatidylinositol-4,5-bisphosphate 3-kinase catalytic subunit alpha/beta/delta [K00922; EC 2.7.1.153]
  PIK3CA (308224355): phosphatidylinositol-4,5-bisphosphate 3-kinase catalytic subunit alpha/beta/delta [K00922; EC 2.7.1.153]
  PIK3CD (308228214): phosphatidylinositol-4,5-bisphosphate 3-kinase catalytic subunit alpha/beta/delta [K00922; EC 2.7.1.153]
  PTEN (308223157): phosphatidylinositol-3,4,5-trisphosphate 3-phosphatase and dual-specificity protein phosphatase PTEN [K01110; EC 3.1.3.16, 3.1.3.48, 3.1.3.67]
  ATP6V1H (308217901): V-type H+-transporting ATPase subunit H [K02144]
  ATP6V1B1 (308229695): V-type H+-transporting ATPase subunit B [K02147]
  ATP6V1B2 (308230080): V-type H+-transporting ATPase subunit B [K02147]
  ATP6V1E1 (308228016): V-type H+-transporting ATPase subunit E [K02150]
  FZD1 (308217245): frizzled 1/7 [K02432]
  FZD7 (308223103): frizzled 1/7 [K02432]
  LOC308224150 (308224150): phosphoinositide-3-kinase regulatory subunit alpha/beta/delta [K02649]
  PIK3R2 (308229677): phosphoinositide-3-kinase regulatory subunit alpha/beta/delta [K02649]
  PIK3R1 (308231301): phosphoinositide-3-kinase regulatory subunit alpha/beta/delta [K02649]
  SOS1 (308220311): son of sevenless [K03099]
  SOS2 (308220775): son of sevenless [K03099]
  TNFRSF1A (308218787): tumor necrosis factor receptor superfamily member 1A [K03158]
  GRB2 (308226961): growth factor receptor-bound protein 2 [K04364]
  RAF1 (308225243): RAF proto-oncogene serine/threonine-protein kinase [K04366; EC 2.7.11.1]
  LAMTOR3 (308226087): ragulator complex protein LAMTOR3 [K04370]
  MAPK1 (308226750): mitogen-activated protein kinase 1/3 [K04371; EC 2.7.11.24]
  CHUK (308228700): inhibitor of nuclear factor kappa-B kinase subunit alpha [K04467; EC 2.7.11.10]
  INS (308221499): insulin [K04526]
  RPS6KB2 (308221461): ribosomal protein S6 kinase beta [K04688; EC 2.7.11.1]
  RPS6KB1 (308227600): ribosomal protein S6 kinase beta [K04688; EC 2.7.11.1]
  IGF1R (308225519): insulin-like growth factor 1 receptor [K05087; EC 2.7.10.1]
  IGF1 (308230072): insulin-like growth factor 1 [K05459]
  MTOR (308228002): serine/threonine-protein kinase mTOR [K07203; EC 2.7.11.1]
  TSC1 (308227903): tuberous sclerosis 1 [K07206]
  TSC2 (308220784): tuberous sclerosis 2 [K07207]
  STK11 (308229777): serine/threonine-protein kinase 11 [K07298; EC 2.7.11.1]
  MLST8 (308220782): target of rapamycin complex subunit LST8 [K08266]
  ULK2 (308227406): serine/threonine-protein kinase ULK2 [K08269; EC 2.7.11.1]
  TELO2 (308222144): telomere length regulation protein [K11137]
  SGK1 (308219561): serum/glucocorticoid-regulated kinase 1 [K13302; EC 2.7.11.1]
  SEC13 (308225181): protein transport protein SEC13 [K14004]
  LPIN2 (308218166): phosphatidate phosphatase LPIN [K15728; EC 3.1.3.4]
  LPIN1 (308220142): phosphatidate phosphatase LPIN [K15728; EC 3.1.3.4]
  LPIN3 (308226200): phosphatidate phosphatase LPIN [K15728; EC 3.1.3.4]
  IRS1 (308223840): insulin receptor substrate 1 [K16172]
  PRKCB (308221887): classical protein kinase C beta type [K19662; EC 2.7.11.13]
  PRKCG (308232547): classical protein kinase C gamma type [K19663; EC 2.7.11.13]
  LAMTOR2 (308230209): ragulator complex protein LAMTOR2 [K20398]
  FNIP1 (308225894): folliculin-interacting protein 1 [K20400]
  DEPTOR (308217528): DEP domain-containing mTOR-interacting protein [K20402]
  LOC308226314 (308226314): DEP domain-containing mTOR-interacting protein [K20402]
  NPRL3 (308220933): nitrogen permease regulator 3 [K20406]
  MIOS (308217059): SEA/GATOR complex protein SEA4/MIOS [K20407]
  ULK1 (308226838): serine/threonine-protein kinase ULK1 [K21357; EC 2.7.11.1]
  CASTOR2 (308227372): cytosolic arginine sensor for mTORC1 subunit 2 [K23081]

This pathway is mTOR signaling pathway - Psittacula echo (Mauritius parakeet).
KEGG pathway pech04150
Class: Environmental Information Processing > Signal transduction
